Organism: Blastopirellula marina. Proteins placed by automatic annotation (unreviewed entries).

Sub-pathway: L-histidine from 5-phospho-alpha-D-ribose 1-diphosphate
Step 1 of 9: ATP phosphoribosyltransferase (EC 2.4.2.17). Genes: hisG (C5Y96_24600, A0A2S8F046), hisG (C5Y83_23075, A0A2S8FDM6), hisG (C5Y98_07820, A0A2S8G0M0), hisG (C5Y93_29110, A0A2S8GD56)
  1-(5-phospho-beta-D-ribosyl)-ATP + diphosphate = 5-phospho-alpha-D-ribose 1-diphosphate + ATP [RHEA:18473]
Step 2 of 9: phosphoribosyl-ATP diphosphatase (EC 3.6.1.31). Genes: hisE (C5Y96_24605, A0A2S8F036), hisE (C5Y83_23070, A0A2S8FED5), hisE (C5Y98_07815, A0A2S8G2F6), C5Y93_29105 (A0A2S8GDS2)
  1-(5-phospho-beta-D-ribosyl)-ATP + H2O = 1-(5-phospho-beta-D-ribosyl)-5'-AMP + diphosphate + H(+) [RHEA:22828]
Step 3 of 9: phosphoribosyl-AMP cyclohydrolase (EC 3.5.4.19); phosphoribosyl-ATP diphosphatase (EC 3.6.1.31). Genes: hisI (C5Y96_24985, A0A2S8EZ13), hisI (C5Y83_25885, A0A2S8FBF4), hisI (C5Y98_09815, A0A2S8G1P9), hisI (C5Y93_27325, A0A2S8GC74), hisI (C5Y93_12870, A0A2S8GN07)
  1-(5-phospho-beta-D-ribosyl)-5'-AMP + H2O = 1-(5-phospho-beta-D-ribosyl)-5-[(5-phospho-beta-D-ribosylamino)methylideneamino]imidazole-4-carboxamide [RHEA:20049]
  1-(5-phospho-beta-D-ribosyl)-ATP + H2O = 1-(5-phospho-beta-D-ribosyl)-5'-AMP + diphosphate + H(+) [RHEA:22828]
Step 4 of 9: 1-(5-phosphoribosyl)-5-[(5-phosphoribosylamino)methylideneamino]imidazole-4-carboxamide isomerase (EC 5.3.1.16). Genes: hisA (C5Y96_15520, A0A2S8FAK3), hisA (C5Y83_14380, A0A2S8FR85), hisA (C5Y98_00805, A0A2S8GE47), hisA (C5Y93_24810, A0A2S8GER4)
  1-(5-phospho-beta-D-ribosyl)-5-[(5-phospho-beta-D-ribosylamino)methylideneamino]imidazole-4-carboxamide = 5-[(5-phospho-1-deoxy-D-ribulos-1-ylimino)methylamino]-1-(5-phospho-beta-D-ribosyl)imidazole-4-carboxamide [RHEA:15469]
Step 5 of 9: imidazole glycerol-phosphate synthase (EC 4.3.2.10). Genes: hisF (C5Y98_28355, A0A2S8F4V4), hisF (C5Y83_20990, A0A2S8FKI7), hisF (C5Y96_06570, A0A2S8FXB6), hisF (C5Y98_07165, A0A2S8G7G1), hisF (C5Y93_14340, A0A2S8GNL6)
  5-[(5-phospho-1-deoxy-D-ribulos-1-ylimino)methylamino]-1-(5-phospho-beta-D-ribosyl)imidazole-4-carboxamide + L-glutamine = D-erythro-1-(imidazol-4-yl)glycerol 3-phosphate + 5-amino-1-(5-phospho-beta-D-ribosyl)imidazole-4-carboxamide + L-glutamate + H(+) [RHEA:24793]
Step 5 of 9: imidazole glycerol-phosphate synthase (EC 4.3.2.10); glutaminase (EC 3.5.1.2). Genes: hisH (C5Y96_15515, A0A2S8FAI3), hisH (C5Y83_14375, A0A2S8FRA8), hisH (C5Y98_00800, A0A2S8GE43), hisH (C5Y93_24815, A0A2S8GER5)
  5-[(5-phospho-1-deoxy-D-ribulos-1-ylimino)methylamino]-1-(5-phospho-beta-D-ribosyl)imidazole-4-carboxamide + L-glutamine = D-erythro-1-(imidazol-4-yl)glycerol 3-phosphate + 5-amino-1-(5-phospho-beta-D-ribosyl)imidazole-4-carboxamide + L-glutamate + H(+) [RHEA:24793]
  L-glutamine + H2O = L-glutamate + NH4(+) [RHEA:15889]
Step 6 of 9: imidazoleglycerol-phosphate dehydratase (EC 4.2.1.19). Genes: hisB (C5Y96_19630, A0A2S8F3G1), hisB (C5Y98_22095, A0A2S8FCS4), hisB (C5Y83_15410, A0A2S8FRS3), hisB (C5Y98_00375, A0A2S8GG22)
  D-erythro-1-(imidazol-4-yl)glycerol 3-phosphate = 3-(imidazol-4-yl)-2-oxopropyl phosphate + H2O [RHEA:11040]
Step 7 of 9: histidinol-phosphate transaminase (EC 2.6.1.9). Genes: hisC (C5Y96_19635, A0A2S8F3G8), hisC (C5Y98_22100, A0A2S8FCQ9), hisC (C5Y83_15415, A0A2S8FRS4), hisC (C5Y98_00380, A0A2S8GG52)
  L-histidinol phosphate + 2-oxoglutarate = 3-(imidazol-4-yl)-2-oxopropyl phosphate + L-glutamate [RHEA:23744]
Step 9 of 9: histidinol dehydrogenase (EC 1.1.1.23). Genes: hisD (C5Y96_19640, A0A2S8F3G9), hisD (C5Y98_22105, A0A2S8FCS9), hisD (C5Y83_15420, A0A2S8FS45), hisD (C5Y98_00385, A0A2S8GHB8)
  L-histidinol + 2 NAD(+) + H2O = L-histidine + 2 NADH + 3 H(+) [RHEA:20641]

Not placed at a step:
Other members. Genes: hisF (C5Y93_23575, A0A2S8GGN3)

Pathway: L-histidine biosynthesis (amino-acid biosynthesis) in Blastopirellula marina.
